KDO(2)-lipid A biosynthesis in Vibrio proteolyticus NBRC 13287

Class: Glycolipid biosynthesis. Proteins placed by automatic annotation (unreviewed entries).

Sub-pathway: KDO(2)-lipid A from CMP-3-deoxy-D-manno-octulosonate and lipid IV(A)
Step 3 of 4: Kdo2-lipid IVA acyltransferase (EC 2.3.1.241). Genes: htrB (VPR01S_04_02280, U3BIZ7)
  an alpha-Kdo-(2->4)-alpha-Kdo-(2->6)-lipid IVA + a fatty acyl-[ACP] = an alpha-Kdo-(2->4)-alpha-Kdo-(2->6)-(acyl)-lipid IVA + holo-[ACP] [RHEA:69396]
Step 4 of 4: acyl-Kdo2-lipid IVA acyltransferase (EC 2.3.1.243). Genes: msbB (VPR01S_04_02050, U2ZYT3)
  an alpha-Kdo-(2->4)-alpha-Kdo-(2->6)-(acyl)-lipid IVA + a fatty acyl-[ACP] = an alpha-Kdo-(2->4)-alpha-Kdo-(2->6)-lipid A + holo-[ACP] [RHEA:69400]

Not placed at a step:
Other members. Genes: acpP (VPR01S_03_02100, U2ZY12)
